Protein modification > phosphorylation > CAMK protein kinase superfamily > SNF1-related SnRK1 kinase complex > regulatory subunit gamma
Carpinus fangiana, MapMan bin assignment (PLAZA 5.0)

Identifier: 18.4.5.1.3
Parent bin: Protein modification > phosphorylation > CAMK protein kinase superfamily > SNF1-related SnRK1 kinase complex

Genes assigned to this bin (2):
- Cfa009018
- Cfa018831
